# Clade-specific metabolism > Brassicaceae > glucosinolate biosynthesis > benzenic and indolic core structure > tryptophan N-monooxygenase

Organism: Eragrostis curvula
Source: MapMan bin assignment (PLAZA 5.0)

Genes assigned to this bin (4):
EJB05_03477, EJB05_03478, EJB05_55566, EJB05_16305

Identifier: 30.1.1.6.2
Parent bin: Clade-specific metabolism > Brassicaceae > glucosinolate biosynthesis > benzenic and indolic core structure
